Organism: Xylella fastidiosa M23. Proteins placed by automatic annotation (unreviewed entries).

Sub-pathway: D-alanine from L-alanine
Step 1 of 1: alanine racemase (EC 5.1.1.1). Genes: XfasM23_1923 (B2I8Y2)
  L-alanine = D-alanine [RHEA:20249]

Pathway: D-alanine biosynthesis (amino-acid biosynthesis) in Xylella fastidiosa M23.
